Pathway: Glutathione metabolism - Candidatus Nitrosopumilus sediminis
KEGG pathway nir00480
Organism: Candidatus Nitrosopumilus sediminis (Prokaryotes > Archaea > Nitrososphaerota > Nitrosopumilus)
The steps and any description are KEGG's general ones. This genome's genes are matched to them by orthology.
Class: Metabolism > Metabolism of other amino acids

## Reactions
  Glutathione => Cys-Gly + L-Glutamate. Glutathione + H2O <=> Cys-Gly + L-Glutamate (R00494, EC 3.4.19.13). Catalysed by gamma-glutamyltranspeptidase / glutathione hydrolase: NSED_07395.
  Cys-Gly => Glycine + L-Cysteine. Cys-Gly + H2O <=> L-Cysteine + Glycine (R00899, EC 3.4.11.1). Catalysed by leucyl aminopeptidase: NSED_01430.
  Glutathione + L-Amino acid => (5-L-Glutamyl)-L-amino acid + Cys-Gly. Glutathione + L-Amino acid <=> Cys-Gly + (5-L-Glutamyl)-L-amino acid (R01262, EC 2.3.2.2). Catalysed by gamma-glutamyltranspeptidase / glutathione hydrolase: NSED_07395.
  R-S-Glutathione => R-S-Cysteinylglycine + L-Glutamate. R-S-Glutathione + H2O <=> R-S-Cysteinylglycine + L-Glutamate (R03916, EC 2.3.2.2). Catalysed by gamma-glutamyltranspeptidase / glutathione hydrolase: NSED_07395.
  R-S-Cysteinylglycine => S-Substituted L-cysteine + Glycine. R-S-Cysteinylglycine + H2O <=> S-Substituted L-cysteine + Glycine (R04951, EC 3.4.11.1). Catalysed by leucyl aminopeptidase: NSED_01430.
